Pathway: Non-homologous end-joining - Jiella pelagia
KEGG pathway jie03450
Organism: Jiella pelagia (Prokaryotes > Bacteria > Alphaproteobacteria > Jiella)
Genes are placed on KEGG's reference pathway by orthology. The organism may not use every step.
Only part of this genome's gene assignments is listed here.
Class: Genetic Information Processing > Replication and repair

Genes:
ligD (OH818_12770): DNA ligase D [K01971; EC 6.5.1.1]
